Vibrio cholerae infection - Microcebus murinus (gray mouse lemur)
KEGG pathway mmur05110
Organism: Microcebus murinus (gray mouse lemur) (Eukaryotes > Animals > Mammals > Primates)
Genes are placed on KEGG's reference pathway by orthology. The organism may not use every step.
Class: Human Diseases > Infectious disease: bacterial

Interactions and regulation (reference wiring, genes placed by orthology):
- Key: -> activation, -| inhibition, => induced expression, =| repressed expression, --- binding, -+- dissociation, ..> indirect effect, -/- lost interaction, ... state change.
- ATP6V1A group (ATP6V1A, ATP6V1B1, ATP6V1B2, ATP6V1C2, ATP6V1C1, ATP6V1D, ATP6V1E1, ATP6V1E2, ATP6V1F, ATP6V1G2, ATP6V1G3, ATP6V1G1, ATP6V0E1, ATP6V0E2, ATP6V0A4, ATP6V0A1, TCIRG1, ATP6V0A2, ATP6V0D1, ATP6V0D2, ATP6V1H, ATP6AP1, ATP6V0C, ATP6V0B) -> H+ (phosphorylation)
- ERO1A -> PDIA4
- GNAS/105874520 [GNAS] -> ADCY3/ADCY9
- KCNQ1 -> Potassium cation (phosphorylation)
- KCNQ1 -> PRKACB/PRKACA; SLC12A2; ADCY3/ADCY9 (phosphorylation) via 3',5'-Cyclic AMP
- PRKACB/PRKACA -> ADCY3/ADCY9 (phosphorylation) via 3',5'-Cyclic AMP
- PRKACB/PRKACA -> CFTR (phosphorylation)
- CFTR -> Cl- (phosphorylation)
- SLC12A2 -> Potassium cation; Sodium cation; Cl- (phosphorylation)
- SLC12A2 -> PRKACB/PRKACA; ADCY3/ADCY9 (phosphorylation) via 3',5'-Cyclic AMP
- PRKCA -> PLCG1/PLCG2 (phosphorylation) via Diacylglycerol
- PRKCA -> ACTB/ACTG1 (phosphorylation)

Genes:
- PLCG1 (105865830): 1-phosphatidylinositol 4,5-bisphosphate phosphodiesterase gamma-1 isoform X1 [K01116; EC 3.1.4.11]
- ATP6V1H (105864102): V-type proton ATPase subunit H [K02144]
- ATP6V1A (105883925): V-type proton ATPase catalytic subunit A [K02145; EC 7.1.2.2]
- ATP6V0D1 (105859010): V-type proton ATPase subunit d 1 [K02146]
- ATP6V0D2 (105876551): V-type proton ATPase subunit d 2 [K02146]
- ATP6V1B1 (105863253): V-type proton ATPase subunit B, kidney isoform isoform X1 [K02147]
- ATP6V1B2 (105882561): LOW QUALITY PROTEIN: V-type proton ATPase subunit B, brain isoform [K02147]
- ATP6V1C2 (105879031): V-type proton ATPase subunit C 2 isoform X2 [K02148]
- ATP6V1C1 (105882158): V-type proton ATPase subunit C 1 [K02148]
- ATP6V1D (105880241): LOW QUALITY PROTEIN: V-type proton ATPase subunit D [K02149]
- ATP6V1E1 (105861868): V-type proton ATPase subunit E 1 [K02150]
- ATP6V1E2 (105867065): V-type proton ATPase subunit E 2 [K02150]
- ATP6V1F (105884851): V-type proton ATPase subunit F [K02151]
- ATP6V1G2 (105858140): V-type proton ATPase subunit G 2 isoform X1 [K02152]
- ATP6V1G3 (105860071): V-type proton ATPase subunit G 3 [K02152]
- ATP6V1G1 (105873684): V-type proton ATPase subunit G 1 [K02152]
- ATP6V0E1 (105871868): V-type proton ATPase subunit e 1 [K02153]
- ATP6V0E2 (105883147): LOW QUALITY PROTEIN: V-type proton ATPase subunit e 2 [K02153]
- ATP6V0A4 (105859114): V-type proton ATPase 116 kDa subunit a [K02154]
- ATP6V0A1 (105859413): V-type proton ATPase 116 kDa subunit a isoform X1 [K02154]
- TCIRG1 (105867428): V-type proton ATPase 116 kDa subunit a [K02154]
- ATP6V0A2 (105880859): V-type proton ATPase 116 kDa subunit a [K02154]
- ATP6V0C (105859675): V-type proton ATPase 16 kDa proteolipid subunit [K02155]
- PRKCA (105861618): protein kinase C alpha type isoform X1 [K02677; EC 2.7.11.13]
- ATP6V0B (105877430): V-type proton ATPase 21 kDa proteolipid subunit isoform X1 [K03661]
- ATP6AP1 (105867808): V-type proton ATPase subunit S1 [K03662]
- PRKACB (105861780): cAMP-dependent protein kinase catalytic subunit beta isoform X2 [K04345; EC 2.7.11.11]
- PRKACA (105867963): cAMP-dependent protein kinase catalytic subunit alpha isoform X1 [K04345; EC 2.7.11.11]
- GNAS (105874518): guanine nucleotide-binding protein G(s) subunit alpha [K04632]
- 105874520: guanine nucleotide-binding protein G(s) subunit alpha [K04632]
- KCNQ1 (105867391): LOW QUALITY PROTEIN: potassium voltage-gated channel subfamily KQT member 1 [K04926]
- CFTR (105869370): cystic fibrosis transmembrane conductance regulator isoform X1 [K05031; EC 5.6.1.6]
- ACTB (105868294): actin, cytoplasmic 1 [K05692]
- ACTG1 (105884969): actin, cytoplasmic 2 [K05692]
- TJP1 (105871292): tight junction protein ZO-1 isoform X5 [K05701]
- PLCG2 (105859475): 1-phosphatidylinositol 4,5-bisphosphate phosphodiesterase gamma-2 [K05859; EC 3.1.4.11]
- TJP2 (105855751): tight junction protein 2 [K06098]
- SEC61G (105877220): protein transport protein Sec61 subunit gamma [K07342]
- 105863667: ADP-ribosylation factor 2-like isoform X1 [K07937]
- ARF1 (105878829): ADP-ribosylation factor 1 [K07937]
- ADCY3 (105884349): adenylate cyclase type 3 [K08043; EC 4.6.1.1]
- ADCY9 (105859653): adenylate cyclase type 9 isoform X2 [K08049; EC 4.6.1.1]
- SEC61B (105873780): protein transport protein Sec61 subunit beta [K09481]
- PDIA4 (105873328): protein disulfide-isomerase A4 isoform X1 [K09582; EC 5.3.4.1]
- KDELR3 (105858583): ER lumen protein-retaining receptor 3 [K10949]
- KDELR1 (105865635): ER lumen protein-retaining receptor 1 [K10949]
- KDELR2 (105868253): ER lumen protein-retaining receptor 2 isoform X1 [K10949]
- ERO1A (105867670): ERO1-like protein alpha [K10950; EC 1.8.4.-]
- SLC12A2 (105857747): solute carrier family 12 member 2 isoform X1 [K10951]
- SEC61A1 (105864878): protein transport protein Sec61 subunit alpha-like [K10956]
- SEC61A2 (105871989): protein transport protein Sec61 subunit alpha [K10956]
- 105885928: protein transport protein Sec61 subunit alpha-like [K10956]
